avenacin biosynthesis, initial reactions

Organism: Trifolium pratense
Source: RedcloverCyc enzyme list, placed on PMN pathways by enzyme name (computationally predicted pathway/genome database)

Identifier: PWY-6115
Pathway class: Triterpenoid Biosynthesis
Linked pathways: cycloartenol -> phytosterol biosynthesis (plants); (3S)-2,3-epoxy-2,3-dihydrosqualene -> epoxysqualene biosynthesis
Evidence in the reference record: computational

Summary (from the reference record of this pathway):
avenacin is a antifungal saponins in which the aglycones are β-amyrin-derived pentacyclic triterpenoids esterified with either N-methylanthranilic acid or benzoic acid, and the sugar unit is a branched trisaccharide. They are found exclusively in Avena oat roots and have been implicated in the resistance of Avena seedlings to the fungal soil pathogen Gaeumannomyces graminis var. tritici, the causal agent of `take-all' disease of wheat and barley. The pentacyclic triterpenoid part of the avenacins, in common with the tetracyclic triterpenoid ring system of the phytosterols and their conjugates, is formed from mevalonic acid by way of isopentenyl diphosphate, farnesyl diphosphate and 2,3-oxidosqualene. The avenacin and phytosterol pathways then diverge with the cyclization of (3S)-2,3-epoxy-2,3-dihydrosqualene to form the β-amyrin needed for avenacin biosynthesis and the cycloartenol needed for phytosterol biosynthesis. The formation of avenacin from β-amyrin requires: (i) extensive oxyfunctionalization of the pentacyclic triterpenoid nucleus of b- amyrin, (ii) esterification of the partly or fully functionalized β-amyrin nucleus with either N-methylanthranilic acid, avenacin A-1 and B-1 or benzoic acid avenacin A-2 and B-2 [PMID 10872206].

Reactions in order:
1. (3S)-2,3-epoxy-2,3-dihydrosqualene => β-amyrin (EC 5.4.99.39; RXN-7570)
   enzyme: beta-amyrin synthase, encoded by TP57577_TGAC_V2_GENE32854, TP57577_TGAC_V2_GENE36550, TP57577_TGAC_V2_GENE32853, TP57577_TGAC_V2_GENE36518, TP57577_TGAC_V2_GENE36520, TP57577_TGAC_V2_GENE32198, TP57577_TGAC_V2_GENE19277, TP57577_TGAC_V2_GENE19281, TP57577_TGAC_V2_GENE19297, TP57577_TGAC_V2_GENE19300, TP57577_TGAC_V2_GENE30815, TP57577_TGAC_V2_GENE30821, TP57577_TGAC_V2_GENE38820, TP57577_TGAC_V2_GENE32876
2. (3S)-2,3-epoxy-2,3-dihydrosqualene => cycloartenol (EC 5.4.99.8; CYCLOARTENOL-SYNTHASE-RXN)
   enzyme: cycloartenol synthase, encoded by TP57577_TGAC_V2_GENE21349, TP57577_TGAC_V2_GENE2705

Genes (16): TP57577_TGAC_V2_GENE32854, TP57577_TGAC_V2_GENE36550, TP57577_TGAC_V2_GENE32853, TP57577_TGAC_V2_GENE36518, TP57577_TGAC_V2_GENE36520, TP57577_TGAC_V2_GENE32198, TP57577_TGAC_V2_GENE19277, TP57577_TGAC_V2_GENE19281, TP57577_TGAC_V2_GENE19297, TP57577_TGAC_V2_GENE19300, TP57577_TGAC_V2_GENE30815, TP57577_TGAC_V2_GENE30821, TP57577_TGAC_V2_GENE38820, TP57577_TGAC_V2_GENE32876, TP57577_TGAC_V2_GENE21349, TP57577_TGAC_V2_GENE2705
